Gibberellin biosynthesis III (early C-13 hydroxylation)

Organism: Lathyrus sativus
Source: Plant Reactome R-LST-1119294; GO: gibberellin biosynthetic process (GO:0009686)

Inferred computationally, by protein orthology, from the curated rice pathway; names of forms and residue numbers follow that pathway's proteins.

Part of: Hormone signaling, transport, and metabolism

Steps in order:

Step 1: GA53+O2+alpha-ketoglutarate->GA44+CO2+succinate
Inputs: GA53 + O2 + 2OG
Outputs: GA44 + CO2 + SUCCA
Takes place in: cytosol
Catalyst: gibberellin 20-oxidase, gibberellin 2-beta-dioxygenase activity (EC 1.14.11.13)
Where:
  GA53 = gibberellin A53
  2OG = 2-oxoglutarate(2-)
  GA44 = gibberellin A44
  SUCCA = succinate(2-)
  gibberellin 20-oxidase = any of Homologues of gibberellin 2-beta-dioxygenase 7 (LOC_OS07G01340.1), Homologues of oxidoreductase (LOC_OS01G09300.1)
  Homologues of gibberellin 2-beta-dioxygenase 7 (LOC_OS07G01340.1) = any of gene-LATHSAT_LOCUS4720, gene-LATHSAT_LOCUS10292, gene-LATHSAT_LOCUS8249
  Homologues of oxidoreductase (LOC_OS01G09300.1) = any of gene-LATHSAT_LOCUS3521, gene-LATHSAT_LOCUS3608, gene-LATHSAT_LOCUS31444
Followed by: step 2

Step 2: GA44+alpha-ketoglutarate+O2->GA19+succinate+CO2
Inputs: GA44 + O2 + 2OG
Outputs: GA19 + CO2 + SUCCA
Takes place in: cytosol
Catalyst: gibberellin 20-oxidase, gibberellin 2-beta-dioxygenase activity (EC 1.14.11.13)
Where:
  GA19 = gibberellin A19
Followed by: step 4, step 3

Step 3: GA19+O2+alpha-ketoglutarate->GA20+CO2+succinate
Inputs: GA19 + O2 + 2OG
Outputs: GA20 + CO2 + SUCCA
Takes place in: cytosol
Where:
  GA20 = gibberellin A20

Step 4: GA19+O2+alpha-ketoglutarate->GA17+succinate+CO2
Inputs: GA19 + O2 + 2OG
Outputs: GA17 + CO2 + SUCCA
Takes place in: cytosol
Catalyst: gibberellin 20-oxidase, gibberellin 2-beta-dioxygenase activity (EC 1.14.11.13)
Where:
  GA17 = gibberellin A17

Members (6): gene-LATHSAT_LOCUS10292, gene-LATHSAT_LOCUS31444, gene-LATHSAT_LOCUS3521, gene-LATHSAT_LOCUS3608, gene-LATHSAT_LOCUS4720, gene-LATHSAT_LOCUS8249